Pathway: Purine metabolism - Carettochelys insculpta (pitted-shelled turtle)
KEGG pathway ciz00230
Organism: Carettochelys insculpta (pitted-shelled turtle) (Eukaryotes > Animals > Reptiles > Testudines)
Derived from the reference map by orthology, which does not show that the pathway is active here.
Only part of this genome's gene assignments is listed here.
Class: Metabolism > Nucleotide metabolism

## De novo purine biosynthesis, PRPP + glutamine => IMP (module M00048, complete in this genome)
Step 1: 5-Phospho-alpha-D-ribose 1-diphosphate + L-Glutamine => 5-Phosphoribosylamine. 5-Phosphoribosylamine + Diphosphate + L-Glutamate <=> L-Glutamine + 5-Phospho-alpha-D-ribose 1-diphosphate + H2O (R01072, EC 2.4.2.14). Catalysed by amidophosphoribosyltransferase: PPAT (142012255).
Step 2: 5-Phosphoribosylamine => 5'-Phosphoribosylglycinamide. ATP + 5-Phosphoribosylamine + Glycine <=> ADP + Orthophosphate + 5'-Phosphoribosylglycinamide (R04144, EC 6.3.4.13). Catalysed by phosphoribosylamine--glycine ligase / phosphoribosylglycinamide formyltransferase / phosphoribosylformylglycinamidine cyclo-ligase: GART (142014312), 142014326.
Step 3: 5'-Phosphoribosylglycinamide => 5'-Phosphoribosyl-N-formylglycinamide. 10-Formyltetrahydrofolate + 5'-Phosphoribosylglycinamide <=> Tetrahydrofolate + 5'-Phosphoribosyl-N-formylglycinamide (R04325, EC 2.1.2.2). Catalysed by phosphoribosylamine--glycine ligase / phosphoribosylglycinamide formyltransferase / phosphoribosylformylglycinamidine cyclo-ligase: GART, 142014326.
Step 4: 5'-Phosphoribosyl-N-formylglycinamide => 2-(Formamido)-N1-(5'-phosphoribosyl)acetamidine. ATP + 5'-Phosphoribosyl-N-formylglycinamide + L-Glutamine + H2O <=> ADP + Orthophosphate + 2-(Formamido)-N1-(5'-phosphoribosyl)acetamidine + L-Glutamate (R04463, EC 6.3.5.3). Catalysed by phosphoribosylformylglycinamidine synthase: PFAS (142005940).
Step 5: 2-(Formamido)-N1-(5'-phosphoribosyl)acetamidine => Aminoimidazole ribotide. ATP + 2-(Formamido)-N1-(5'-phosphoribosyl)acetamidine <=> ADP + Orthophosphate + Aminoimidazole ribotide (R04208, EC 6.3.3.1). Catalysed by phosphoribosylamine--glycine ligase / phosphoribosylglycinamide formyltransferase / phosphoribosylformylglycinamidine cyclo-ligase: GART, 142014326.
Step 6: Aminoimidazole ribotide => 5-Carboxyamino-1-(5-phospho-D-ribosyl)imidazole. Reaction R07404.
Step 7: 5-Carboxyamino-1-(5-phospho-D-ribosyl)imidazole <=> 1-(5-Phospho-D-ribosyl)-5-amino-4-imidazolecarboxylate. Reaction R07405.
* Alternative to steps 6-7: Aminoimidazole ribotide <=> 1-(5-Phospho-D-ribosyl)-5-amino-4-imidazolecarboxylate. 1-(5-Phospho-D-ribosyl)-5-amino-4-imidazolecarboxylate <=> Aminoimidazole ribotide + CO2 (R04209, EC 4.1.1.21). Catalysed by phosphoribosylaminoimidazole carboxylase / phosphoribosylaminoimidazole-succinocarboxamide synthase: PAICS (142012256).
Step 8: 1-(5-Phospho-D-ribosyl)-5-amino-4-imidazolecarboxylate <=> 1-(5'-Phosphoribosyl)-5-amino-4-(N-succinocarboxamide)-imidazole. ATP + 1-(5-Phospho-D-ribosyl)-5-amino-4-imidazolecarboxylate + L-Aspartate <=> ADP + Orthophosphate + 1-(5'-Phosphoribosyl)-5-amino-4-(N-succinocarboxamide)-imidazole (R04591, EC 6.3.2.6). Catalysed by phosphoribosylaminoimidazole carboxylase / phosphoribosylaminoimidazole-succinocarboxamide synthase: PAICS.
Step 9: 1-(5'-Phosphoribosyl)-5-amino-4-(N-succinocarboxamide)-imidazole <=> 1-(5'-Phosphoribosyl)-5-amino-4-imidazolecarboxamide. 1-(5'-Phosphoribosyl)-5-amino-4-(N-succinocarboxamide)-imidazole <=> Fumarate + 1-(5'-Phosphoribosyl)-5-amino-4-imidazolecarboxamide (R04559, EC 4.3.2.2). Catalysed by adenylosuccinate lyase: ADSL (142021080).
Step 10: 1-(5'-Phosphoribosyl)-5-amino-4-imidazolecarboxamide => 1-(5'-Phosphoribosyl)-5-formamido-4-imidazolecarboxamide. 10-Formyltetrahydrofolate + 1-(5'-Phosphoribosyl)-5-amino-4-imidazolecarboxamide <=> Tetrahydrofolate + 1-(5'-Phosphoribosyl)-5-formamido-4-imidazolecarboxamide (R04560, EC 2.1.2.3). Catalysed by phosphoribosylaminoimidazolecarboxamide formyltransferase / IMP cyclohydrolase: ATIC (142016933).
Step 11: 1-(5'-Phosphoribosyl)-5-formamido-4-imidazolecarboxamide <=> IMP. IMP + H2O <=> 1-(5'-Phosphoribosyl)-5-formamido-4-imidazolecarboxamide (R01127, EC 3.5.4.10). Catalysed by phosphoribosylaminoimidazolecarboxamide formyltransferase / IMP cyclohydrolase: ATIC.

## Adenine ribonucleotide degradation, AMP => Urate (module M00958, complete in this genome)
Step 1: AMP => IMP. AMP + H2O <=> IMP + Ammonia (R00181, EC 3.5.4.6). Catalysed by AMP deaminase: AMPD2 (142001770), AMPD1 (142001915), AMPD3 (142014582).
Step 2: IMP => Inosine. IMP + H2O <=> Inosine + Orthophosphate (R01126, EC 3.1.3.5). Catalysed by 5'-nucleotidase: NT5C1A (142001190), 142004307, NT5C1B (142011576), 142013936, 142013989, NT5C2 (142015599), NT5M (142021795), NT5C (142023600); 5'-nucleotidase: NT5E (142011457).
Step 3: From the substrate of step 1: AMP => Adenosine. AMP + H2O <=> Adenosine + Orthophosphate (R00183, EC 3.1.3.5). Catalysed by 5'-nucleotidase: NT5C1A, 142004307, NT5C1B, 142013936, 142013989, NT5C2, NT5M, NT5C; 5'-nucleotidase: NT5E.
Step 4: Adenosine => Inosine. Adenosine + H2O <=> Inosine + Ammonia (R01560, EC 3.5.4.4). Catalysed by adenosine deaminase: ADA (142021989); purine-nucleoside/S-methyl-5'-thioadenosine phosphorylase / adenosine deaminase: LACC1 (142009775); adenosine deaminase CECR1: ADA2 (142007204).
Step 5: Inosine <=> Hypoxanthine. Inosine + Orthophosphate <=> Hypoxanthine + alpha-D-Ribose 1-phosphate (R01863, EC 2.4.2.1). Catalysed by purine-nucleoside phosphorylase: PNP (142005004); purine-nucleoside/S-methyl-5'-thioadenosine phosphorylase / adenosine deaminase: LACC1.
Step 6: Hypoxanthine => Xanthine. Hypoxanthine + NAD+ + H2O <=> Xanthine + NADH + H+ (R01768, EC 1.17.1.4). Catalysed by xanthine dehydrogenase/oxidase: XDH (142011044). Alternatively: Hypoxanthine + Oxygen + H2O <=> Xanthine + Hydrogen peroxide (R01769, EC 1.17.3.2). Catalysed by xanthine dehydrogenase/oxidase: XDH.
Step 7: Xanthine => Urate. Xanthine + NAD+ + H2O <=> Urate + NADH + H+ (R02103, EC 1.17.1.4). Catalysed by xanthine dehydrogenase/oxidase: XDH. Alternatively: Xanthine + H2O + Oxygen <=> Urate + Hydrogen peroxide (R02107, EC 1.17.3.2). Catalysed by xanthine dehydrogenase/oxidase: XDH.

## Adenine ribonucleotide biosynthesis, IMP => ADP,ATP (module M00049, complete in this genome)
Step 1: IMP => N6-(1,2-Dicarboxyethyl)-AMP. GTP + IMP + L-Aspartate <=> GDP + Orthophosphate + N6-(1,2-Dicarboxyethyl)-AMP (R01135, EC 6.3.4.4). Catalysed by adenylosuccinate synthase: ADSS2 (142011131), ADSS1 (142014209).
Step 2: N6-(1,2-Dicarboxyethyl)-AMP => AMP. N6-(1,2-Dicarboxyethyl)-AMP <=> Fumarate + AMP (R01083, EC 4.3.2.2). Catalysed by adenylosuccinate lyase: ADSL.
Step 3: AMP <=> ADP. ATP + AMP <=> 2 ADP (R00127, EC 2.7.4.3). Catalysed by adenylate kinase: AK2 (142001149), 142003243, AK7 (142015280), AK5 (142017643), AK4 (142017725), AK8 (142023911), AK1 (142023991); adenylate kinase: AK6 (142013683); adenylate/nucleoside-diphosphate kinase: AK9 (142010700). Alternatively: Nucleoside triphosphate + AMP <=> NDP + ADP (R00333, EC 2.7.4.10). Catalysed by nucleoside-triphosphate--adenylate kinase: AK3 (142013465).
Step 4: ADP <=> ATP. ATP + NDP <=> ADP + Nucleoside triphosphate (R00331, EC 2.7.4.6). Catalysed by nucleoside-diphosphate kinase: NME6 (142001537), NME7 (142015903), NME4 (142021616), NME3 (142021909), 142023544, 142023545; adenylate/nucleoside-diphosphate kinase: AK9.

## Guanine ribonucleotide biosynthesis, IMP => GDP,GTP (module M00050, complete in this genome)
Step 1: IMP => Xanthosine 5'-phosphate. IMP + NAD+ + H2O <=> Xanthosine 5'-phosphate + NADH + H+ (R01130, EC 1.1.1.205). Catalysed by IMP dehydrogenase: IMPDH1 (142001453), IMPDH2 (142019137).
Step 2: Xanthosine 5'-phosphate => GMP. ATP + Xanthosine 5'-phosphate + Ammonia <=> AMP + Diphosphate + GMP (R01230, EC 6.3.5.2). Catalysed by GMP synthase (glutamine-hydrolysing): GMPS (142018289). Alternatively: ATP + Xanthosine 5'-phosphate + L-Glutamine + H2O <=> AMP + Diphosphate + GMP + L-Glutamate (R01231, EC 6.3.5.2). Catalysed by GMP synthase (glutamine-hydrolysing): GMPS.
Step 3: GMP <=> GDP. ATP + GMP <=> ADP + GDP (R00332, EC 2.7.4.8). Catalysed by guanylate kinase: GUK1 (142008194).
Step 4: GDP <=> GTP. ATP + GDP <=> ADP + GTP (R00330, EC 2.7.4.6). Catalysed by nucleoside-diphosphate kinase: NME6, NME7, NME4, NME3, 142023544, 142023545; adenylate/nucleoside-diphosphate kinase: AK9.

## Guanine ribonucleotide degradation, GMP => Urate (module M00959, complete in this genome)
Step 1: GMP => Guanosine. GMP + H2O <=> Guanosine + Orthophosphate (R01227, EC 3.1.3.5). Catalysed by 5'-nucleotidase: NT5C1A, 142004307, NT5C1B, 142013936, 142013989, NT5C2, NT5M, NT5C; 5'-nucleotidase: NT5E.
Step 2: Guanosine <=> Guanine. Guanosine + Orthophosphate <=> Guanine + alpha-D-Ribose 1-phosphate (R02147, EC 2.4.2.1). Catalysed by purine-nucleoside phosphorylase: PNP; purine-nucleoside/S-methyl-5'-thioadenosine phosphorylase / adenosine deaminase: LACC1.
Step 3: Guanine => Xanthine. Guanine + H2O <=> Xanthine + Ammonia (R01676, EC 3.5.4.3). Catalysed by guanine deaminase: GDA (142013423).
Step 4: Xanthine => Urate. Reaction R02103 (XDH), as in step 7 of module M00958. Alternatively: Reaction R02107 (XDH), as in step 7 of module M00958.

## Deoxyribonucleotide biosynthesis, ADP/GDP/CDP/UDP => dATP/dGTP/dCTP/dUTP (module M00053, complete in this genome)
Step 1: ADP => dADP. dADP + Thioredoxin disulfide + H2O <=> Thioredoxin + ADP (R02017, EC 1.17.4.1). Catalysed by ribonucleoside-diphosphate reductase subunit M1: RRM1 (142003476); ribonucleoside-diphosphate reductase subunit M2: RRM2B (142009179), RRM2 (142010573).
Step 2: dADP <=> dATP. ATP + dADP <=> ADP + dATP (R01137, EC 2.7.4.6). Catalysed by nucleoside-diphosphate kinase: NME6, NME7, NME4, NME3, 142023544, 142023545; adenylate/nucleoside-diphosphate kinase: AK9.
Step 3: New starting compound: GDP => dGDP. dGDP + Thioredoxin disulfide + H2O <=> GDP + Thioredoxin (R02019, EC 1.17.4.1). Catalysed by ribonucleoside-diphosphate reductase subunit M1: RRM1; ribonucleoside-diphosphate reductase subunit M2: RRM2B, RRM2.
Step 4: dGDP <=> dGTP. ATP + dGDP <=> ADP + dGTP (R01857, EC 2.7.4.6). Catalysed by nucleoside-diphosphate kinase: NME6, NME7, NME4, NME3, 142023544, 142023545; adenylate/nucleoside-diphosphate kinase: AK9.
Step 5: New starting compound: CDP => dCDP. dCDP + Thioredoxin disulfide + H2O <=> Thioredoxin + CDP (R02024, EC 1.17.4.1). Catalysed by ribonucleoside-diphosphate reductase subunit M1: RRM1; ribonucleoside-diphosphate reductase subunit M2: RRM2B, RRM2.
Step 6: dCDP => dCTP. ATP + dCDP <=> ADP + dCTP (R02326, EC 2.7.4.6). Catalysed by nucleoside-diphosphate kinase: NME6, NME7, NME4, NME3, 142023544, 142023545; adenylate/nucleoside-diphosphate kinase: AK9.
Step 7: New starting compound: UDP => dUDP. dUDP + Thioredoxin disulfide + H2O <=> Thioredoxin + UDP (R02018, EC 1.17.4.1). Catalysed by ribonucleoside-diphosphate reductase subunit M1: RRM1; ribonucleoside-diphosphate reductase subunit M2: RRM2B, RRM2.
Step 8: dUDP => dUTP. ATP + dUDP <=> ADP + dUTP (R02331, EC 2.7.4.6). Catalysed by nucleoside-diphosphate kinase: NME6, NME7, NME4, NME3, 142023544, 142023545; adenylate/nucleoside-diphosphate kinase: AK9.

## Purine degradation, xanthine => urea (module M00546, partly present)
Step 1: Xanthine => Urate. Reaction R02103 (XDH), as in step 7 of module M00958. Alternatively: Reaction R02107 (XDH), as in step 7 of module M00958.
Step 2: Urate => 5-Hydroxyisourate. Urate + Oxygen + H2O <=> 5-Hydroxyisourate + Hydrogen peroxide (R02106, EC 1.7.3.3). Catalysed by urate oxidase: 142017917, 142017933.
Step 3: 5-Hydroxyisourate => 5-Hydroxy-2-oxo-4-ureido-2,5-dihydro-1H-imidazole-5-carboxylate. Reaction R06601.
Step 4: 5-Hydroxy-2-oxo-4-ureido-2,5-dihydro-1H-imidazole-5-carboxylate => (S)-Allantoin. Reaction R06604.
Step 5: (S)-Allantoin <=> Allantoate. (S)-Allantoin + H2O <=> Allantoate (R02425, EC 3.5.2.5). Catalysed by allantoinase: 142018689.
Step 6: Allantoate <=> Urea. Allantoate + H2O <=> (S)-Ureidoglycolate + Urea (R02422, EC 3.5.3.4). Catalysed by allantoicase: ALLC (142010726).

## Further reactions
* D-Ribose 5-phosphate => 5-Phospho-alpha-D-ribose 1-diphosphate. ATP + D-Ribose 5-phosphate <=> AMP + 5-Phospho-alpha-D-ribose 1-diphosphate (R01049, EC 2.7.6.1). Catalysed by ribose-phosphate pyrophosphokinase: PRPS2 (142012514), PRPS1 (142020042).
* 1-(5'-Phosphoribosyl)-5-amino-4-imidazolecarboxamide <=> 5-Amino-4-imidazolecarboxyamide. 1-(5'-Phosphoribosyl)-5-amino-4-imidazolecarboxamide + Diphosphate <=> 5-Amino-4-imidazolecarboxyamide + 5-Phospho-alpha-D-ribose 1-diphosphate (R04378, EC 2.4.2.7). Catalysed by adenine phosphoribosyltransferase: APRT (142020600).
* Hypoxanthine => IMP. IMP + Diphosphate <=> Hypoxanthine + 5-Phospho-alpha-D-ribose 1-diphosphate (R01132, EC 2.4.2.8). Catalysed by hypoxanthine phosphoribosyltransferase: HPRT1 (142020143).
* Adenine <=> Deoxyadenosine. Deoxyadenosine + Orthophosphate <=> Adenine + 2-Deoxy-D-ribose 1-phosphate (R02557, EC 2.4.2.1). Catalysed by purine-nucleoside phosphorylase: PNP.
* Deoxyadenosine => dAMP. ATP + Deoxyadenosine <=> ADP + dAMP (R02089, EC 2.7.1.76). Catalysed by deoxycitidine/deoxyadenosine/deoxyguanosine kinase: DCK (142012185).
* dAMP <=> dADP. ATP + dAMP <=> ADP + dADP (R01547, EC 2.7.4.3). Catalysed by adenylate kinase: AK2, 142003243, AK7, AK5, AK4, AK8, AK1; adenylate kinase: AK6; adenylate/nucleoside-diphosphate kinase: AK9.
* dAMP <=> Deoxyadenosine. dAMP + H2O <=> Deoxyadenosine + Orthophosphate (R02088, EC 3.1.3.5, 3.1.3.89). Catalysed by 5'-nucleotidase: NT5C1A, 142004307, NT5C1B, 142013936, 142013989, NT5C2, NT5M, NT5C; 5'-deoxynucleotidase: HDDC2 (142011334); 5'-nucleotidase: NT5E.
* Deoxyadenosine => Deoxyinosine. Deoxyadenosine + H2O <=> Deoxyinosine + Ammonia (R02556, EC 3.5.4.4). Catalysed by adenosine deaminase: ADA; adenosine deaminase CECR1: ADA2.
* Deoxyinosine <=> Hypoxanthine. Deoxyinosine + Orthophosphate <=> Hypoxanthine + 2-Deoxy-D-ribose 1-phosphate (R02748, EC 2.4.2.1). Catalysed by purine-nucleoside phosphorylase: PNP.
* Adenine => 8-Hydroxyadenine. Adenine + NAD+ + H2O <=> 8-Hydroxyadenine + NADH + H+ (R12987, EC 1.17.1.4). Catalysed by xanthine dehydrogenase/oxidase: XDH.
* 8-Hydroxyadenine => 2,8-Dihydroxyadenine. 8-Hydroxyadenine + NAD+ + H2O <=> 2,8-Dihydroxyadenine + NADH + H+ (R12988, EC 1.17.1.4). Catalysed by xanthine dehydrogenase/oxidase: XDH.
* 8-Hydroxyadenine => 2,8-Dihydroxyadenine. 8-Hydroxyadenine + H2O + Oxygen <=> 2,8-Dihydroxyadenine + Hydrogen peroxide (R12990, EC 1.17.3.2). Catalysed by xanthine dehydrogenase/oxidase: XDH.
* Adenine => 8-Hydroxyadenine. Adenine + H2O + Oxygen <=> 8-Hydroxyadenine + Hydrogen peroxide (R12989, EC 1.17.3.2). Catalysed by xanthine dehydrogenase/oxidase: XDH.
* AMP <=> Adenine. AMP + Diphosphate <=> Adenine + 5-Phospho-alpha-D-ribose 1-diphosphate (R00190, EC 2.4.2.7). Catalysed by adenine phosphoribosyltransferase: APRT.
* Adenosine <=> AMP. ATP + Adenosine <=> ADP + AMP (R00185, EC 2.7.1.20). Catalysed by adenosine kinase: ADK (142015998).
* Adenosine <=> Adenine. Adenosine + Orthophosphate <=> Adenine + alpha-D-Ribose 1-phosphate (R01561, EC 2.4.2.1). Catalysed by purine-nucleoside phosphorylase: PNP; purine-nucleoside/S-methyl-5'-thioadenosine phosphorylase / adenosine deaminase: LACC1.
* Xanthine => Xanthosine 5'-phosphate. Xanthosine 5'-phosphate + Diphosphate <=> Xanthine + 5-Phospho-alpha-D-ribose 1-diphosphate (R02142, EC 2.4.2.8). Catalysed by hypoxanthine phosphoribosyltransferase: HPRT1.
* Xanthosine 5'-phosphate => Xanthosine. Xanthosine 5'-phosphate + H2O <=> Xanthosine + Orthophosphate (R02719, EC 3.1.3.5). Catalysed by 5'-nucleotidase: NT5C1A, 142004307, NT5C1B, 142013936, 142013989, NT5C2, NT5M, NT5C; 5'-nucleotidase: NT5E.
* Xanthosine <=> Xanthine. Xanthosine + Orthophosphate <=> Xanthine + alpha-D-Ribose 1-phosphate (R02297, EC 2.4.2.1). Catalysed by purine-nucleoside phosphorylase: PNP.
* ADP => AMP. ADP + H2O <=> AMP + Orthophosphate (R00122, EC 3.6.1.5). Catalysed by apyrase: ENTPD3 (142008808), ENTPD1 (142015659), 142023813, ENTPD8 (142024017).
* P1,P4-Bis(5'-adenosyl)tetraphosphate => ATP. P1,P4-Bis(5'-adenosyl)tetraphosphate + H2O <=> ATP + AMP (R00184, EC 3.6.1.17). Catalysed by bis(5'-nucleosidyl)-tetraphosphatase: NUDT2 (142013885).
* ATP => ADP. ATP + H2O <=> ADP + Orthophosphate (R00086, EC 3.6.1.15, 3.6.1.5, 3.6.1.-). Catalysed by adenosinetriphosphatase: ENTPD2 (142023870); apyrase: ENTPD3, ENTPD1, 142023813, ENTPD8; nucleoside-triphosphatase: NTPCR (142010341).
* ATP => AMP. ATP + H2O <=> AMP + Diphosphate (R00087, EC 3.6.1.9). Catalysed by ectonucleotide pyrophosphatase/phosphodiesterase family member 1/3: ENPP1 (142011315), ENPP3 (142011316).
* ATP => 3',5'-Cyclic AMP. ATP <=> 3',5'-Cyclic AMP + Diphosphate (R00089, EC 4.6.1.1). Catalysed by adenylate cyclase 1: ADCY1 (142009672); adenylate cyclase 2: ADCY2 (142009590); adenylate cyclase 3: ADCY3 (142011633); adenylate cyclase 4: ADCY4 (142004754); adenylate cyclase 5: ADCY5 (142016775); adenylate cyclase 6: ADCY6 (142002999); adenylate cyclase 7: ADCY7 (142020752); adenylate cyclase 8: ADCY8 (142008423); adenylate cyclase 9: ADCY9 (142021503); adenylate cyclase 10: ADCY10 (142017964).
* 3',5'-Cyclic AMP => AMP. 3',5'-Cyclic AMP + H2O <=> AMP (R00191, EC 3.1.4.17, 3.1.4.53). Catalysed by cAMP-specific phosphodiesterase 4: PDE4C (142002233), PDE4A (142003415), PDE4D (142013752), PDE4B (142017993); cGMP-inhibited 3',5'-cyclic phosphodiesterase B: PDE3B (142014713); dual 3',5'-cyclic-AMP and -GMP phosphodiesterase 11: PDE11A (142016663); calcium/calmodulin-dependent 3',5'-cyclic nucleotide phosphodiesterase: PDE1B (142003004), PDE1C (142009713), PDE1A (142017096); cGMP-dependent 3',5'-cyclic phosphodiesterase: PDE2A (142025556); high affinity cAMP-specific 3',5'-cyclic phosphodiesterase 7: PDE7A (142009300), PDE7B (142011300); high affinity cAMP-specific and IBMX-insensitive 3',5'-cyclic phosphodiesterase 8: PDE8B (142013167), PDE8A (142019418); cAMP and cAMP-inhibited cGMP 3',5'-cyclic phosphodiesterase 10: PDE10A (142011201); cGMP-inhibited 3',5'-cyclic phosphodiesterase A: PDE3A (142018813).
* GMP => IMP. IMP + Ammonia + NADP+ <=> GMP + NADPH + H+ (R01134, EC 1.7.1.7). Catalysed by GMP reductase: GMPR2 (142004684), GMPR (142009493).
* Guanine => GMP. GMP + Diphosphate <=> Guanine + 5-Phospho-alpha-D-ribose 1-diphosphate (R01229, EC 2.4.2.8). Catalysed by hypoxanthine phosphoribosyltransferase: HPRT1.
* GDP => GMP. GDP + H2O <=> GMP + Orthophosphate (R00328, EC 3.6.1.5, 3.6.1.6). Catalysed by apyrase: ENTPD3, ENTPD1, 142023813, ENTPD8; ectonucleoside triphosphate diphosphohydrolase 5/6: ENTPD6 (142010778), ENTPD5 (142014358); soluble calcium-activated nucleotidase 1: CANT1 (142023438); ectonucleoside triphosphate diphosphohydrolase 4: ENTPD4 (142004305).
* dGTP => dGMP. dGTP + H2O <=> dGMP + Diphosphate (R01855, EC 3.6.1.-). Catalysed by XTP/dITP diphosphohydrolase: ITPA (142014960).
* dGMP <=> Deoxyguanosine. dGMP + H2O <=> Deoxyguanosine + Orthophosphate (R01968, EC 3.1.3.5, 3.1.3.89). Catalysed by 5'-nucleotidase: NT5C1A, 142004307, NT5C1B, 142013936, 142013989, NT5C2, NT5M, NT5C; 5'-deoxynucleotidase: HDDC2; 5'-nucleotidase: NT5E.
* Deoxyguanosine <=> dGMP. ATP + Deoxyguanosine <=> ADP + dGMP (R01967, EC 2.7.1.113). Catalysed by deoxycitidine/deoxyadenosine/deoxyguanosine kinase: DCK; deoxyguanosine kinase: DGUOK (142004318).
* dGMP <=> dGDP. ATP + dGMP <=> ADP + dGDP (R02090, EC 2.7.4.8). Catalysed by guanylate kinase: GUK1.
* N6-Succino-2-amino-2'-deoxyadenylate => dZMP. N6-Succino-2-amino-2'-deoxyadenylate <=> dZMP + Fumarate (R12851, EC 4.3.2.2). Catalysed by adenylosuccinate lyase: ADSL.
* dZMP => dZDP. dZMP + ATP <=> dZDP + ADP (R12852, EC 2.7.4.8). Catalysed by guanylate kinase: GUK1.
* dZDP => dZTP. dZDP + ATP <=> dZTP + ADP (R12853, EC 2.7.4.6). Catalysed by nucleoside-diphosphate kinase: NME6, NME7, NME4, NME3, 142023544, 142023545.
* Deoxyguanosine <=> Guanine. Deoxyguanosine + Orthophosphate <=> Guanine + 2-Deoxy-D-ribose 1-phosphate (R01969, EC 2.4.2.1). Catalysed by purine-nucleoside phosphorylase: PNP.
* GTP => GDP. GTP + H2O <=> GDP + Orthophosphate (R00335, EC 3.6.1.5). Catalysed by apyrase: ENTPD3, ENTPD1, 142023813, ENTPD8.
* GTP => GMP. GTP + H2O <=> GMP + Diphosphate (R00426, EC 3.6.1.9). Catalysed by ectonucleotide pyrophosphatase/phosphodiesterase family member 1/3: ENPP1, ENPP3.
* Guanosine 3'-diphosphate 5'-triphosphate <=> Guanosine 3',5'-bis(diphosphate). Guanosine 3'-diphosphate 5'-triphosphate + H2O <=> Guanosine 3',5'-bis(diphosphate) + Orthophosphate (R03409, EC 3.6.1.11). Catalysed by exopolyphosphatase: PRUNE1 (142003942).
* Guanosine 3',5'-bis(diphosphate) <=> GDP. Guanosine 3',5'-bis(diphosphate) + H2O <=> GDP + Diphosphate (R00336, EC 3.1.7.2). Catalysed by guanosine-3',5'-bis(diphosphate) 3'-pyrophosphohydrolase: HDDC3 (142019910).
* GTP => 3',5'-Cyclic GMP. GTP <=> 3',5'-Cyclic GMP + Diphosphate (R00434, EC 4.6.1.1, 4.6.1.2). Catalysed by adenylate cyclase 1: ADCY1; adenylate cyclase 2: ADCY2; adenylate cyclase 3: ADCY3; adenylate cyclase 4: ADCY4; adenylate cyclase 5: ADCY5; adenylate cyclase 6: ADCY6; adenylate cyclase 7: ADCY7; adenylate cyclase 8: ADCY8; adenylate cyclase 9: ADCY9; adenylate cyclase 10: ADCY10; guanylate cyclase soluble subunit alpha: GUCY1A2 (142004297), GUCY1A1 (142012082); guanylate cyclase soluble subunit beta: 142004990, GUCY1B1 (142012598), 142018644; heat-stable enterotoxin receptor: GUCY2C (142007319); guanylate cyclase 2D/E: GUCY2D (142006097); atrial natriuretic peptide receptor 1: NPR1 (142003803); atrial natriuretic peptide receptor 2: 142013394, NPR2 (142013911); guanylate cyclase 2G: 142015828.
* 3',5'-Cyclic GMP => GMP. 3',5'-Cyclic GMP + H2O <=> GMP (R01234, EC 3.1.4.17, 3.1.4.35). Catalysed by cGMP-inhibited 3',5'-cyclic phosphodiesterase B: PDE3B; dual 3',5'-cyclic-AMP and -GMP phosphodiesterase 11: PDE11A; calcium/calmodulin-dependent 3',5'-cyclic nucleotide phosphodiesterase: PDE1B, PDE1C, PDE1A; rod cGMP-specific 3',5'-cyclic phosphodiesterase subunit beta: PDE6B (142012986); cone cGMP-specific 3',5'-cyclic phosphodiesterase subunit alpha': PDE6C (142016146); retinal rod rhodopsin-sensitive cGMP 3',5'-cyclic phosphodiesterase subunit delta: PDE6D (142018265); retinal rod rhodopsin-sensitive cGMP 3',5'-cyclic phosphodiesterase subunit gamma: PDE6G (142023581); retinal cone rhodopsin-sensitive cGMP 3',5'-cyclic phosphodiesterase subunit gamma: PDE6H (142007349); high affinity cGMP-specific 3',5'-cyclic phosphodiesterase 9: PDE9A (142006903); cGMP-specific 3',5'-cyclic phosphodiesterase: PDE5A (142012694); cGMP-dependent 3',5'-cyclic phosphodiesterase: PDE2A; cAMP and cAMP-inhibited cGMP 3',5'-cyclic phosphodiesterase 10: PDE10A; cGMP-inhibited 3',5'-cyclic phosphodiesterase A: PDE3A.
* GTP => P1,P4-Bis(5'-guanosyl) tetraphosphate. P1,P4-Bis(5'-guanosyl) tetraphosphate + H2O <=> GTP + GMP (R01232, EC 3.6.1.17). Catalysed by bis(5'-nucleosidyl)-tetraphosphatase: NUDT2.
* P1,P3-Bis(5'-adenosyl) triphosphate => ADP. P1,P3-Bis(5'-adenosyl) triphosphate + H2O <=> ADP + AMP (R00187, EC 3.6.1.29). Catalysed by bis(5'-adenosyl)-triphosphatase: FHIT (142019238); ectonucleotide pyrophosphatase/phosphodiesterase family member 4: ENPP4 (142011606).
* ITP => IDP. ITP + H2O <=> IDP + Orthophosphate (R00719, EC 3.6.1.5). Catalysed by apyrase: ENTPD3, ENTPD1, 142023813, ENTPD8.
* IDP <=> ITP. ATP + IDP <=> ADP + ITP (R00722, EC 2.7.4.6). Catalysed by nucleoside-diphosphate kinase: NME6, NME7, NME4, NME3, 142023544, 142023545; adenylate/nucleoside-diphosphate kinase: AK9.
* ITP => IMP. ITP + H2O <=> IMP + Diphosphate (R00720, EC 3.6.1.66). Catalysed by XTP/dITP diphosphohydrolase: ITPA.
* IDP => IMP. IDP + H2O <=> IMP + Orthophosphate (R00961, EC 3.6.1.5, 3.6.1.6, 3.6.1.64). Catalysed by apyrase: ENTPD3, ENTPD1, 142023813, ENTPD8; ectonucleoside triphosphate diphosphohydrolase 5/6: ENTPD6, ENTPD5; soluble calcium-activated nucleotidase 1: CANT1; ectonucleoside triphosphate diphosphohydrolase 4: ENTPD4; U8 snoRNA-decapping enzyme: 142024470.
* ADP-ribose => D-Ribose 5-phosphate. ADP-ribose + H2O <=> AMP + D-Ribose 5-phosphate (R01054, EC 3.6.1.13, 3.6.1.53). Catalysed by manganese-dependent ADP-ribose/CDP-alcohol diphosphatase: ADPRM (142023413); ADP-ribose diphosphatase / 8-oxo-dGDP phosphatase / ADP-D-ribose pyrophosphorylase: NUDT5 (142025314); ADP-ribose diphosphatase: NUDT9 (142012805).
* alpha-D-Ribose 1-phosphate <=> D-Ribose 5-phosphate (R01057, EC 5.4.2.2, 5.4.2.7). Catalysed by phosphoglucomutase: PGM1 (142017523); phosphoglucomutase / phosphopentomutase: PGM2 (142012435).
* P1,P4-Bis(5'-xanthosyl) tetraphosphate => XTP. P1,P4-Bis(5'-xanthosyl) tetraphosphate + H2O <=> XTP + Xanthosine 5'-phosphate (R02805, EC 3.6.1.17). Catalysed by bis(5'-nucleosidyl)-tetraphosphatase: NUDT2.
* XTP => Xanthosine 5'-phosphate. XTP + H2O <=> Xanthosine 5'-phosphate + Diphosphate (R02720, EC 3.6.1.66). Catalysed by XTP/dITP diphosphohydrolase: ITPA.
* dIDP <=> dITP. ATP + dIDP <=> ADP + dITP (R03530, EC 2.7.4.6). Catalysed by nucleoside-diphosphate kinase: NME6, NME7, NME4, NME3, 142023544, 142023545; adenylate/nucleoside-diphosphate kinase: AK9.
* dITP => 2'-Deoxyinosine 5'-phosphate. dITP + H2O <=> 2'-Deoxyinosine 5'-phosphate + Diphosphate (R03531, EC 3.6.1.66). Catalysed by XTP/dITP diphosphohydrolase: ITPA.
* dIDP => 2'-Deoxyinosine 5'-phosphate. dIDP + H2O <=> 2'-Deoxyinosine 5'-phosphate + Orthophosphate (R10235, EC 3.6.1.64). Catalysed by U8 snoRNA-decapping enzyme: 142024470.
* Sulfate => Adenylyl sulfate. ATP + Sulfate <=> Diphosphate + Adenylyl sulfate (R00529, EC 2.7.7.4). Catalysed by 3'-phosphoadenosine 5'-phosphosulfate synthase: PAPSS1 (142012144), PAPSS2 (142015732).
* Adenylyl sulfate => 3'-Phosphoadenylyl sulfate. ATP + Adenylyl sulfate <=> ADP + 3'-Phosphoadenylyl sulfate (R00509, EC 2.7.1.25). Catalysed by 3'-phosphoadenosine 5'-phosphosulfate synthase: PAPSS1, PAPSS2.

## Modules complete in this genome
* De novo purine biosynthesis, PRPP + glutamine => IMP (M00048)
* Adenine ribonucleotide biosynthesis, IMP => ADP,ATP (M00049)
* Guanine ribonucleotide biosynthesis, IMP => GDP,GTP (M00050)
* Deoxyribonucleotide biosynthesis, ADP/GDP/CDP/UDP => dATP/dGTP/dCTP/dUTP (M00053)
* PRPP biosynthesis, ribose-5P => PRPP (M00005)
* Guanine ribonucleotide degradation, GMP => Urate (M00959)
* Adenine ribonucleotide degradation, AMP => Urate (M00958)
